One subsystem of Path2Models BMID000000140484, a genome-scale metabolic model of Trichinella spiralis: 10 reactions and 13 genes.
The model assigns no subsystems; reactions are grouped by the KEGG pathway of their KEGG reaction, so a group may be only a fragment of its pathway. Arrows are two-way because the pipeline did not curate directions.

reaction | equation | compartment | EC | gene rule | PMID
acetyl-CoA:acetoacetyl-CoA C-acetyltransferase (thioester-hydrolysing, carboxymethyl-forming) | H(+) + CoA + (3S)-3-hydroxy-3-methylglutaryl-CoA(5-) <=> acetoacetyl-CoA(4-) + H2O + acetyl-CoA(4-) | intracellular | 2.3.3.10, 4.1.3.5 | Tsp_01940 | -
Acetyl-CoA:acetyl-CoA C-acetyltransferase | CoA + acetoacetyl-CoA(4-) <=> 2 acetyl-CoA(4-) | intracellular | 2.3.1.16, 2.3.1.9 | Tsp_06165 | -
(R)-Mevalonate:NADP+ oxidoreductase (CoA acylating) | 2 H(+) + (3S)-3-hydroxy-3-methylglutaryl-CoA(5-) + 2 NADPH <=> CoA + (R)-mevalonate + 2 NADP(+) | intracellular | 1.1.1.34 | Tsp_10921 | -
ATP:(R)-5-diphosphomevalonate carboxy-lyase (adding ATP; isopentenyl-diphosphate-forming) | H(+) + CO(2) + ADP + Isopentenyl diphosphate + phosphate <=> ATP + (R)-Mevalonate-5-diphosphate | intracellular | 4.1.1.33 | Tsp_11372 | -
(2E,6E)-farnesyl-diphosphate:isopentenyl-diphosphate cistransferase (adding 10-55 isopentenyl units) | Farnesyl diphosphate + Isopentenyl diphosphate <=> diphosphate(3-) + Dehydrodolichol diphosphate | intracellular | 2.5.1.87 | Tsp_03385 | -
(2E,6E)-farnesyl-diphosphate:isopentenyl-diphosphate farnesyltranstransferase (adding 7 isopentenyl units) | H(+) + Farnesyl diphosphate + 7 Isopentenyl diphosphate <=> 7 diphosphate(3-) + all-trans-decaprenyl diphosphate | intracellular | 2.5.1.91 | Tsp_06452 or Tsp_08290 | -
farnesyl-diphosphate:protein-cysteine farnesyltransferase | Farnesyl diphosphate + Protein-cysteine <=> diphosphate(3-) + S-Farnesyl protein | intracellular | 2.5.1.58 | Tsp_01343 or Tsp_08562 | -
CAAX protease | H2O + S-Farnesyl protein <=> a peptide + Protein C-terminal S-farnesyl-L-cysteine | intracellular | 3.4.22.-, 3.4.24.84 | Tsp_08637 or Tsp_03936 | -
S-Adenosyl-L-methionine:protein-C-terminal-S-farnesyl-L-cysteine O-methyltransferase | S-adenosyl-L-homocysteine + Protein C-terminal S-farnesyl-L-cysteine methyl ester <=> S-adenosyl-L-methionine + Protein C-terminal S-farnesyl-L-cysteine | intracellular | 2.1.1.100 | Tsp_01153 | -
S-(2E,6E)-farnesyl-L-cysteine oxidase | H2O + dioxygen + S-(2E,6E)-farnesyl-L-cysteine <=> (2E,6E)-farnesal + hydrogen peroxide + L-cysteine zwitterion | intracellular | 1.8.3.5, 1.8.3.6 | Tsp_01052 | -

Genes: Tsp_06165, Tsp_01940, Tsp_10921, Tsp_11372, Tsp_03385, Tsp_06452, Tsp_08290, Tsp_01343, Tsp_08562, Tsp_08637, Tsp_03936, Tsp_01153, Tsp_01052

Subsystem: Terpenoid backbone biosynthesis